A KEGG organism pathway
Organism: Apis florea (little honeybee) (Eukaryotes > Animals > Insects > Hymenoptera)
Derived from the reference map by orthology, which does not show that the pathway is active here.

## Reactions
  Phenylpyruvate <=> L-Phenylalanine. L-Phenylalanine + 2-Oxoglutarate <=> Phenylpyruvate + L-Glutamate (R00694, EC 2.6.1.1, 2.6.1.5). Catalysed by tyrosine aminotransferase: Tat (100871484); aspartate aminotransferase, cytoplasmic: Got1 (100868252); aspartate aminotransferase, mitochondrial: Got2 (100868975).
  3-(4-Hydroxyphenyl)pyruvate <=> L-Tyrosine. L-Tyrosine + 2-Oxoglutarate <=> 3-(4-Hydroxyphenyl)pyruvate + L-Glutamate (R00734, EC 2.6.1.1, 2.6.1.5). Catalysed by tyrosine aminotransferase: Tat; aspartate aminotransferase, cytoplasmic: Got1; aspartate aminotransferase, mitochondrial: Got2.
  L-Phenylalanine => L-Tyrosine. Tetrahydrobiopterin + L-Phenylalanine + Oxygen <=> Dihydrobiopterin + L-Tyrosine + H2O (R01795, EC 1.14.16.1). Catalysed by phenylalanine-4-hydroxylase: Hn (100869210).

The pathway described above: Phenylalanine, tyrosine and tryptophan biosynthesis - Apis florea (little honeybee)
KEGG pathway aflr00400
Class: Metabolism > Amino acid metabolism
